# Cytoskeleton organisation > microtubular network > microtubule Tubulin heterodimer formation > Augmin gamma-Tubulin Ring Complex recruiting complex > component AUG7

Organism: Sequoiadendron giganteum
Source: MapMan bin assignment (PLAZA 5.0)

Genes assigned to this bin (1):
- SEGI_12813

Identifier: 20.1.2.2.7
Parent bin: Cytoskeleton organisation > microtubular network > microtubule Tubulin heterodimer formation > Augmin gamma-Tubulin Ring Complex recruiting complex
